Nucleotide Salvage Pathway in Pseudonocardia autotrophica DSM 535
Subsystem of EMBL GEMs Pseudonocardia autotrophica DSM 535, a genome-scale metabolic model of Pseudonocardia autotrophica DSM 535. It holds 92 reactions and 76 genes.
The model file names no subsystems; reactions are grouped by the subsystem or pathway that their identifiers have in BiGG, VMH, KEGG or MetaCyc, so a group may be only a fragment of its pathway.

reaction | equation | compartment | EC | gene rule | PMID
Adenosine deaminase | Adenosine + H+ + H2O => Inosine + Ammonium | cytosol | 3.5.4.4 | WP_085914564.1 or WP_085914843.1 | -
Purine-nucleoside phosphorylase (Inosine) | Inosine + Phosphate <=> Hypoxanthine + Alpha-D-Ribose 1-phosphate | cytosol | 2.4.2.15 | WP_085914837.1 | -
Hypoxanthine dehydrogenase | H2O + Hypoxanthine + NAD+ => H+ + NADH + Xanthine | cytosol | 1.17.1.4 | WP_085910454.1 or WP_085915027.1 | -
Purine-nucleoside phosphorylase (Xanthosine) | Phosphate + Xanthosine <=> Alpha-D-Ribose 1-phosphate + Xanthine | cytosol | 2.4.2.1 | WP_085914837.1 | -
Purine-nucleoside phosphorylase (Adenosine) | Adenosine + Phosphate <=> Adenine + Alpha-D-Ribose 1-phosphate | cytosol | 2.4.2.1 | WP_085914837.1 | -
Adenine phosphoribosyltransferase | Adenine + 5-Phospho-alpha-D-ribose 1-diphosphate => AMP + Diphosphate | cytosol | 2.4.2.8 | WP_085912058.1 | -
Purine-nucleoside phosphorylase (Deoxyadenosine) | Deoxyadenosine + Phosphate <=> 2-Deoxy-D-ribose 1-phosphate + Adenine | cytosol | 2.4.2.1 | WP_085914837.1 | -
Purine-nucleoside phosphorylase (Deoxyguanosine) | Deoxyguanosine + Phosphate <=> 2-Deoxy-D-ribose 1-phosphate + Guanine | cytosol | 2.4.2.4 | WP_085914837.1 | -
Purine-nucleoside phosphorylase (Deoxyinosine) | Deoxyinosine + Phosphate <=> 2-Deoxy-D-ribose 1-phosphate + Hypoxanthine | cytosol | 2.4.2.4 | WP_085914837.1 | -
Thymidine phosphorylase | Phosphate + Thymidine <=> 2-Deoxy-D-ribose 1-phosphate + Thymine | cytosol | 2.4.2.4 | WP_085914846.1 | -
Hypoxanthine phosphoribosyltransferase (Hypoxanthine) | Hypoxanthine + 5-Phospho-alpha-D-ribose 1-diphosphate => IMP + Diphosphate | cytosol | 2.4.2.8 | WP_085913282.1 | -
Guanine deaminase | Guanine + H+ + H2O => Ammonium + Xanthine | cytosol | 3.5.4.3 | WP_085914227.1 | -
Xanthine dehydrogenase | H2O + NAD+ + Xanthine => H+ + NADH + Urate | cytosol | 1.17.1.4 | WP_085910454.1 or WP_085913153.1 or WP_085915027.1 | -
Guanine phosphoribosyltransferase | Guanine + 5-Phospho-alpha-D-ribose 1-diphosphate => GMP + Diphosphate | cytosol | 2.4.2.8 | WP_085912058.1 | -
Guanylate kinase (GMP:ATP) | ATP + GMP <=> ADP + GDP | cytosol | 2.7.4.8 | WP_085913936.1 | -
Purine-nucleoside phosphorylase (Guanosine) | Guanosine + Phosphate <=> Guanine + Alpha-D-Ribose 1-phosphate | cytosol | 2.4.2.15 | WP_085914837.1 | -
Pyrimidine-nucleoside phosphorylase (uracil) | Phosphate + Uridine <=> Alpha-D-Ribose 1-phosphate + Uracil | cytosol | 2.4.2.3 | WP_085912002.1 | -
Pyrimidine oxygenase | H+ + NADH + O2 + Uracil => NAD+ + Ureidoacrylate peracid | cytosol | - | (WP_085914256.1 and WP_085916145.1) or (WP_085914634.1 and WP_085916145.1) | -
Peroxyureidoacrylate hydrolase | H2O + Ureidoacrylate peracid => Carbamate + H+ + Peroxyaminoacrylate | cytosol | 3.5.1.110 | WP_085916856.1 | -
Carbamate deaminase | Carbamate + 2 H+ => CO2 + Ammonium | cytosol | 4.2.1.104 | none (spontaneous) | -
Peroxyaminoacrylate reductase | NADH + Peroxyaminoacrylate => 3-Aminoacrylate + H2O + NAD+ | cytosol | - | - | -
3-aminoacrylate hydrolase | 3-Aminoacrylate + H+ + H2O => Malonate semialdehyde + Ammonium | cytosol | 3.5.1.- | WP_085910394.1 or WP_085913555.1 or WP_085915301.1 | -
Uracil phosphoribosyltransferase | 5-Phospho-alpha-D-ribose 1-diphosphate + Uracil => Diphosphate + UMP | cytosol | 2.4.2.9 | WP_085913905.1 or WP_085914841.1 | -
UMP kinase | ATP + UMP <=> ADP + UDP | cytosol | 2.7.4.4 | WP_085912140.1 or WP_085912299.1 or WP_085916365.1 | -
Adenylate kinase | AMP + ATP <=> 2 ADP | cytosol | 2.7.4.3 | WP_085912604.1 | -
Adentylate kinase (GTP) | AMP + GTP <=> ADP + GDP | cytosol | 2.7.4.4 | WP_085912604.1 | -
Adenylate cyclase | ATP => CAMP + Diphosphate | cytosol | 4.6.1.1 | WP_085911046.1 or WP_085913321.1 or WP_085913854.1 | -
3',5'-cyclic-nucleotide phosphodiesterase | CAMP + H2O => AMP + H+ | cytosol | 3.1.4.53 | WP_085916537.1 | -
Adenosine kinase | Adenosine + ATP => ADP + AMP + H+ | cytosol | 2.7.1.74 | WP_085914937.1 | -
ADPribose diphosphatase | ADPribose + H2O => AMP + 2 H+ + Alpha-D-Ribose 5-phosphate | cytosol | 3.6.1.13 | WP_085910981.1 or WP_085911777.1 or WP_085913586.1 or WP_085915059.1 or WP_085916202.1 or WP_085916340.1 | -
AMP nucleosidase | AMP + H2O => Adenine + Alpha-D-Ribose 5-phosphate | cytosol | 3.2.2.4 | WP_085916134.1 | -
ATP amine hydrolysis (spontaneous) | ATP + H+ + H2O => ITP + Ammonium | cytosol | 3.5.4.18 | none (spontaneous) | -
Adentylate kinase (ITP) | AMP + ITP <=> ADP + IDP | cytosol | - | WP_085912604.1 | -
Nucleoside-triphosphatase (ITP) | H2O + ITP => H+ + IDP + Phosphate | cytosol | 3.6.1.5 | WP_085912954.1 | -
Nucleoside triphosphate pyrophosphorylase (itp) | H2O + ITP => H+ + IMP + Diphosphate | cytosol | 3.6.1.8 | WP_085915466.1 | -
Cytosine deaminase | Cytosine + H+ + H2O => Ammonium + Uracil | cytosol | 3.5.4.1 | WP_085911829.1 or WP_085912614.1 | -
Cytidine deaminase | Cytidine + H+ + H2O => Ammonium + Uridine | cytosol | 3.5.4.5 | WP_085914847.1 | -
Uridine kinase  ATPUridine | ATP + Uridine => ADP + H+ + UMP | cytosol | 2.7.1.48 | WP_085913388.1 | -
Uridine kinase (GTP:Uridine) | GTP + Uridine => GDP + H+ + UMP | cytosol | 2.7.1.48 | WP_085913388.1 | -
ATP:cytidine 5'-phosphotransferase | ATP + Cytidine => ADP + CMP + H+ | cytosol | 2.7.1.48 | WP_085913388.1 | -
Cytidine kinase (GTP) | Cytidine + GTP => CMP + GDP + H+ | cytosol | 2.7.1.48 | WP_085913388.1 | -
Cytidylate kinase (CMP) | ATP + CMP <=> ADP + CDP | cytosol | 2.7.4.25 | WP_085916365.1 | -
Nucleoside-diphosphate kinase (ATP:CDP) | ATP + CDP <=> ADP + CTP | cytosol | 2.7.4.6 | WP_085913255.1 | -
Nucleoside-triphosphatase (CTP) | CTP + H2O => CDP + H+ + Phosphate | cytosol | 3.6.1.5 | WP_085912954.1 | -
Ribonucleoside-diphosphate reductase (CDP) | CDP + Reduced thioredoxin => DCDP + H2O + Oxidized thioredoxin | cytosol | 1.17.4.1 | WP_085915065.1 or WP_085915267.1 or (WP_085910543.1 and WP_085910544.1) | -
Cytidylate kinase (dCMP) | ATP + DCMP <=> ADP + DCDP | cytosol | 2.7.4.25 | WP_085916365.1 | -
Nucleoside-diphosphate kinase (ATP:dCDP) | ATP + DCDP <=> ADP + DCTP | cytosol | 2.7.4.6 | WP_085913255.1 | -
DCTP deaminase | DCTP + H+ + H2O => DUTP + Ammonium | cytosol | 3.5.4.13 | WP_085914601.1 or WP_085915725.1 | -
DUTP diphosphatase | DUTP + H2O => DUMP + H+ + Diphosphate | cytosol | 3.6.1.23 | WP_085914425.1 | -
5'-nucleotidase (dUMP) | DUMP + H2O => Deoxyuridine + Phosphate | cytosol | 3.1.3.89 | WP_085912310.1 | -
Deoxyuridine kinase (ATP:Deoxyuridine) | ATP + Deoxyuridine => ADP + DUMP + H+ | cytosol | 2.7.1.21 | - | -
Thymidylate synthase | DUMP + 5,10-Methylenetetrahydrofolate => 7,8-Dihydrofolate + DTMP | cytosol | 2.1.1.45 | WP_085912528.1 or WP_085915091.1 | -
DTMP kinase | ATP + DTMP <=> ADP + DTDP | cytosol | 2.7.4.9 | WP_085912865.1 or WP_085914538.1 | -
Nucleoside-diphosphate kinase (ATP:dTDP) | ATP + DTDP <=> ADP + DTTP | cytosol | 2.7.4.6 | WP_085913255.1 | -
Nucleoside triphosphate pyrophosphorylase (dttp) | DTTP + H2O => DTMP + H+ + Diphosphate | cytosol | 3.6.1.19 | WP_085914702.1 | -
5'-nucleotidase (dTMP) | DTMP + H2O => Phosphate + Thymidine | cytosol | 3.1.3.89 | WP_085912310.1 | -
Uridylate kinase (dUMP) | ATP + DUMP <=> ADP + DUDP | cytosol | 2.7.4.9 | WP_085912140.1 or WP_085912299.1 | -
Nucleoside-diphosphate kinase (ATP:dUDP) | ATP + DUDP <=> ADP + DUTP | cytosol | 2.7.4.6 | WP_085913255.1 | -
Nucleoside triphosphate pyrophosphorylase (dctp) | DCTP + H2O => DCMP + H+ + Diphosphate | cytosol | 3.6.1.65 | WP_085911678.1 or WP_085911777.1 or WP_085914702.1 or WP_085915970.1 | -
5'-nucleotidase (dCMP) | DCMP + H2O => Deoxycytidine + Phosphate | cytosol | 3.1.3.89 | WP_085912310.1 | -
Nucleoside triphosphate pyrophosphorylase (ctp) | CTP + H2O => CMP + H+ + Diphosphate | cytosol | 3.6.1.8 | WP_085911678.1 or WP_085911777.1 or WP_085914702.1 or WP_085915970.1 | -
Diguanylate cyclase | 2 GTP => 2 Diphosphate + Cyclic diguanosine monophosphate | cytosol | - | WP_085911062.1 or WP_085911246.1 or WP_085911335.1 or WP_085911592.1 or WP_085912163.1 or WP_085912887.1 or WP_085913048.1 or WP_085913049.1 or WP_085913562.1 or WP_085914848.1 or WP_085916050.1 | -
GTP diphosphohydrolase | GTP + 2 H2O => GMP + 2 H+ + 2 Phosphate | cytosol | 3.6.1.5 | WP_085912180.1 | -
GTP amine hydrolysis (spontaneous) | GTP + H+ + H2O => Ammonium + XTP | cytosol | - | none (spontaneous) | -
Nucleoside triphosphate pyrophosphorylase (xtp) | H2O + XTP => H+ + Diphosphate + Xanthosine 5'-phosphate | cytosol | 3.6.1.66 | WP_085915466.1 | -
Linear diguanylate phosphodiesterase | H2O + 5-Phosphoguanylyl(3->5)guanosine => 2 GMP + H+ | cytosol | - | - | -
Nucleoside-diphosphate kinase (ATP:GDP) | ATP + GDP <=> ADP + GTP | cytosol | 2.7.4.6 | WP_085913255.1 | -
Nucleoside-diphosphate kinase (ATP:UDP) | ATP + UDP <=> ADP + UTP | cytosol | 2.7.4.6 | WP_085913255.1 | -
Nucleoside triphosphate pyrophosphorylase (utp) | H2O + UTP => H+ + Diphosphate + UMP | cytosol | 3.6.1.8 | WP_085914702.1 | -
Nicotinate-nucleotide adenylyltransferase | ATP + H+ + Nicotinate D-ribonucleotide <=> Deamino-NAD+ + Diphosphate | cytosol | 2.7.7.18 | WP_085911678.1 or WP_085913500.1 | -
5'-nucleotidase (UMP) | H2O + UMP => Phosphate + Uridine | periplasm | 3.1.3.5 | WP_085915470.1 | -
5'-nucleotidase (CMP) | CMP + H2O => Cytidine + Phosphate | periplasm | 3.1.3.91 | WP_085915470.1 | -
Nucleoside-triphosphatase (GTP) | GTP + H2O => GDP + H+ + Phosphate | cytosol | 3.6.5.6 | WP_085912954.1 | -
Nucleoside triphosphate pyrophosphorylase (gtp) | GTP + H2O => GMP + H+ + Diphosphate | cytosol | 3.6.1.8 | WP_073577563.1 or WP_085914702.1 | -
Nucleoside triphosphate pyrophosphorylase (atp) | ATP + H2O => AMP + H+ + Diphosphate | cytosol | 3.6.1.8 | WP_085914702.1 | -
Nucleoside triphosphate tripolyhydrolase | GTP + H2O => Guanosine + Inorganic triphosphate | cytosol | - | WP_085913539.1 | -
Ribonucleoside-diphosphate reductase (ADP) | ADP + Reduced thioredoxin => DADP + H2O + Oxidized thioredoxin | cytosol | 1.17.4.1 | WP_085915065.1 or WP_085915267.1 or (WP_085910543.1 and WP_085910544.1) | -
Deoxyadenylate kinase | ATP + DAMP <=> ADP + DADP | cytosol | 2.7.4.3 | WP_085915083.1 | -
Nucleoside-diphosphate kinase (ATP:dADP) | ATP + DADP <=> ADP + DATP | cytosol | 2.7.4.6 | WP_085913255.1 | -
DATP amine hydrolysis (spontaneous) | DATP + H+ + H2O => DITP + Ammonium | cytosol | - | none (spontaneous) | -
Nucleoside triphosphate pyrophosphorylase (ditp) | DITP + H2O => DIMP + H+ + Diphosphate | cytosol | 3.6.1.66 | WP_085915466.1 | -
5'-nucleotidase (dIMP) | DIMP + H2O => Deoxyinosine + Phosphate | cytosol | - | WP_085912310.1 | -
Nucleoside triphosphate pyrophosphorylase (datp) | DATP + H2O => DAMP + H+ + Diphosphate | cytosol | 3.6.1.19 | WP_085914702.1 | -
5'-nucleotidase (dAMP) | DAMP + H2O => Deoxyadenosine + Phosphate | cytosol | 3.1.3.89 | WP_085912310.1 | -
Deoxyadenosine deaminase | Deoxyadenosine + H+ + H2O => Deoxyinosine + Ammonium | cytosol | 3.5.4.4 | WP_085914564.1 | -
Ribonucleoside-diphosphate reductase (GDP) | GDP + Reduced thioredoxin => DGDP + H2O + Oxidized thioredoxin | cytosol | 1.17.4.1 | WP_085915065.1 or WP_085915267.1 or (WP_085910543.1 and WP_085910544.1) | -
Deoxyguanylate kinase (dGMP:ATP) | ATP + DGMP <=> ADP + DGDP | cytosol | 2.7.4.8 | WP_085913936.1 | -
Nucleoside-diphosphate kinase (ATP:dGDP) | ATP + DGDP <=> ADP + DGTP | cytosol | 2.7.4.6 | WP_085913255.1 | -
Nucleoside triphosphate pyrophosphorylase (dgtp) | DGTP + H2O => DGMP + H+ + Diphosphate | cytosol | 3.6.1.19 | WP_073577563.1 or WP_085914702.1 | -
5'-nucleotidase (dGMP) | DGMP + H2O => Deoxyguanosine + Phosphate | cytosol | 3.1.3.89 | WP_085912310.1 | -
Nucleoside triphosphate tripolyhydrolase | DGTP + H2O => Deoxyguanosine + Inorganic triphosphate | cytosol | 3.1.5.1 | WP_085913539.1 | -
Ribonucleoside-diphosphate reductase (UDP) | Reduced thioredoxin + UDP => DUDP + H2O + Oxidized thioredoxin | cytosol | 1.17.4.1 | WP_085915065.1 or WP_085915267.1 or (WP_085910543.1 and WP_085910544.1) | -

Genes: WP_085910394.1, WP_085913555.1, WP_085915301.1, WP_085914564.1, WP_085914843.1, WP_085912604.1, WP_085911046.1, WP_085913321.1, WP_085913854.1, WP_085914937.1, WP_085910981.1, WP_085911777.1, WP_085913586.1, WP_085915059.1, WP_085916202.1, WP_085916340.1, WP_085912058.1, WP_085916134.1, WP_085911829.1, WP_085912614.1, WP_085914847.1, WP_085913388.1, WP_085916365.1, WP_085915083.1, WP_085914601.1, WP_085915725.1, WP_085913936.1, WP_085911062.1, WP_085911246.1, WP_085911335.1, WP_085911592.1, WP_085912163.1, WP_085912887.1, WP_085913048.1, WP_085913049.1, WP_085913562.1, WP_085914848.1, WP_085916050.1, WP_085912865.1, WP_085914538.1, WP_085914425.1, WP_085912180.1, WP_085914227.1, WP_085910454.1, WP_085915027.1, WP_085913282.1, WP_085913255.1, WP_085911678.1, WP_085913500.1, WP_085912310.1, WP_085915470.1, WP_085912954.1, WP_073577563.1, WP_085914702.1, WP_085915466.1, WP_085915970.1, WP_085913539.1, WP_085916537.1, WP_085914837.1, WP_085912002.1, WP_085914256.1, WP_085916145.1, WP_085914634.1, WP_085915065.1, WP_085915267.1, WP_085910543.1, WP_085910544.1, WP_085914846.1, WP_085912528.1, WP_085915091.1, WP_085912140.1, WP_085912299.1, WP_085913905.1, WP_085914841.1, WP_085916856.1, WP_085913153.1